Gemmobacter-aquarius (paromita98/RECONSTRUCTION-OF-GENOME-SCALE-METABOLIC-MODEL): 4-nitrophenol degradation II
Organism: Paragemmobacter aquarius
5 reactions and 2 genes.

1. Benzene-1,2,4-triol:oxygen 1,2-oxidoreductase (decyclizing), EC 1.13.11.37
   O2 + Hydroxyquinol -> 2 H+ + Maleylacetate  (cytosol)
   Genes: NZ_CP028918_1_315126_315965

2. 3-oxoadipate:NAD+ oxidoreductase, EC 1.3.1.32
   H+ + NADH + Maleylacetate -> NAD + 3-Oxoadipate  (cytosol)
   Genes: NZ_CP028918_1_301839_302882

3. 3-oxoadipate:NADP+ oxidoreductase, EC 1.3.1.32
   H+ + NADPH + Maleylacetate -> NADP + 3-Oxoadipate  (cytosol)
   Genes: NZ_CP028918_1_301839_302882

4. Benzene-1,2,4-triol:oxygen 1,2-oxidoreductase (decyclizing), EC 1.13.11.37
   O2 + Hydroxyquinol -> 2 H+ + 3-Hydroxy-cis,cis-muconate  (cytosol)
   Genes: NZ_CP028918_1_315126_315965

5. maleylacetate reductase, EC 1.3.1.32
   H+ + NADH + 5-Methylmaleylacetate -> NAD + 2-Methyl-3-oxoadipate  (cytosol)
   Genes: NZ_CP028918_1_301839_302882